Pyruvate metabolism in unclassified Clostridiales 2 (metagenomic species pangenome msp_1288)
Subsystem of Gut microbiome atlas model msp_1288, a genome-scale metabolic model of unclassified Clostridiales 2 (metagenomic species pangenome msp_1288). It holds 6 reactions.
The model file names no subsystems; reactions are grouped by the subsystem or pathway that their identifiers have in BiGG, VMH, KEGG or MetaCyc, so a group may be only a fragment of its pathway.

reaction | equation | compartment | EC | gene rule | PMID
ATP:pyruvate,orthophosphate phosphotransferase | PPi + AMP + Phosphoenolpyruvate → ATP + Phosphate + Pyruvate + H+ | cytosol | 2.7.9.1 | - | -
Acetyl-CoA:formate C-acetyltransferase | CoA + Pyruvate → Acetyl-CoA + Formate | cytosol | 2.3.1.54 | - | -
Acetyl adenylate:CoA ligase (AMP-forming) | CoA + Acetyl adenylate → AMP + Acetyl-CoA | cytosol | 6.2.1.1 | - | -
Acetate:CoA ligase (AMP-forming) | PPi + Acetyl adenylate → ATP + Acetate + H+ | cytosol | 6.2.1.1 | - | -
S-(2-Hydroxyacyl)glutathione hydrolase | H2O + (R)-S-Lactoylglutathione → GSH + H+ + D-Lactate | cytosol | 3.1.2.6 | - | -
NTP:pyruvate O2-phosphotransferase | Phosphoenolpyruvate + NDP → Pyruvate + NTP | cytosol | 2.7.1.40 | - | -